Gut microbiome atlas model msp_0693: Phenylalanine metabolism
Organism: unclassified Lachnoclostridium (metagenomic species pangenome msp_0693)
8 reactions.
The model file names no subsystems; reactions are grouped by the subsystem or pathway that their identifiers have in BiGG, VMH, KEGG or MetaCyc, so a group may be only a fragment of its pathway.

1. acetaldehyde:NAD+ oxidoreductase (CoA-acetylating), EC 1.2.1.10
   NAD + CoA + Acetaldehyde => NADH + Acetyl-CoA + H+  (cytosol)

2. L-Phenylalanine:2-oxoglutarate aminotransferase, EC 2.6.1.1, 2.6.1.1, 2.6.1.9, 2.6.1.5, 2.6.1.57, 2.6.1.58, 2.6.1.9
   2-Oxoglutarate + L-Phenylalanine <=> L-Glutamate + Phenylpyruvate  (cytosol)

3. S-Adenosyl-L-methionine:caffeoyl-CoA 3-O-methyltransferase, EC 2.1.1.104
   S-Adenosyl-L-methionine + Caffeoyl-CoA => S-Adenosyl-homocysteine + H+ + Feruloyl-CoA  (cytosol)

4. Phenylpropanoate:NAD+ delta2-oxidoreductase, EC 1.3.1.31
   NADH + H+ + (E)-Cinnamate => NAD + Phenylpropanoate  (cytosol)

5. 3-phenylpropanoate,NADH:oxygen oxidoreductase (2,3-hydroxylating), EC 1.14.12.19, 1.14.12.-
   NADH + O2 + H+ + Phenylpropanoate => NAD + cis-3-(3-carboxyethyl)-3,5-cyclohexadiene-1,2-diol  (cytosol)

6. Phenylglyoxylate:NAD+ oxidoreductase, EC 1.2.1.58
   NAD + CoA + Benzoylformate => NADH + CO2 + Benzoyl-CoA  (cytosol)

7. trans-Cinnamate,NADH:oxygen oxidoreductase (2,3-hydroxylating), EC 1.14.12.19, 1.14.12.-
   NADH + O2 + H+ + (E)-Cinnamate => NAD + cis-3-(3-Carboxyethenyl)-3,5-cyclohexadiene-1,2-diol  (cytosol)

8. (S)-3-hydroxyacyl-CoA:NAD+ oxidoreductase, EC 1.1.1.35
   NADH + H+ + 3-Oxoadipyl-CoA => NAD + (3S)-3-Hydroxyadipyl-CoA  (cytosol)